Organism: Schizophyllum amplum. Proteins placed by automatic annotation (unreviewed entries).

Other members. Genes: BD626DRAFT_474907 (A0A550CXY0)

Pathway: S-adenosylmethioninamine biosynthesis (amine and polyamine biosynthesis) in Schizophyllum amplum.
